# ABC transporters - Leminorella grimontii
KEGG pathway lgb02010
Organism: Leminorella grimontii (Prokaryotes > Bacteria > Enterobacteria > Leminorella)
Derived from the reference map by orthology, which does not show that the pathway is active here.
Only part of this genome's gene assignments is listed here.
Class: Environmental Information Processing > Membrane transport

## Interactions and regulation (reference wiring, genes placed by orthology)
Key: -> activation, -| inhibition, => induced expression, =| repressed expression, --- binding, -+- dissociation, ..> indirect effect, -/- lost interaction, ... state change.
Sulfate/Thiosulfate is linked to the complex of cysT + cysP (relation type not given)
Orthophosphate is linked to the complex of pstA + pstC + pstS (relation type not given)
L-Arginine is linked to the complex of artM + artJ (relation type not given)
L-Glutamate/L-Aspartate is linked to the complex of V8L73_12025 [gltJ] + gltK (relation type not given)
Spermidine/Putrescine is linked to the complex of potA + potB + potC (relation type not given)
Thiamine is linked to the complex of thiQ + thiP (relation type not given)
Molybdate is linked to modF (relation type not given)
Lipoprotein is linked to lolE/lolC (relation type not given)
Lipopolysaccharide is linked to the complex of lptB + lptG + lptF (relation type not given)
Heme is linked to the complex of ccmA + ccmB (relation type not given)
Betaine/Choline/L-Proline is linked to the complex of osmV + V8L73_09485 [opuC] (relation type not given)
D-Methionine is linked to the complex of metN + V8L73_13235 [metQ] (relation type not given)
Glutathione is linked to the complex of V8L73_05465 [gsiA] + gsiD + gsiB (relation type not given)
Nickel(2+) is linked to the complex of V8L73_04080 [nikD] + nikA (relation type not given)
Phospholipid is linked to the complex of mlaF + mlaE + mlaC + mlaD + mlaB (relation type not given)
Vitamin B12 is linked to the complex of btuD + btuC + btuF (relation type not given)
Zinc cation is linked to the complex of znuC + znuB + znuA (relation type not given)
L-Arabinose is linked to the complex of araG + araH (relation type not given)
D-Xylose is linked to the complex of xylH + xylF (relation type not given)
AI-2/D-Ribose/D-Xylose is linked to the complex of rbsC + rbsB (relation type not given)
D-Galactofuranose is linked to the complex of ytfQ + ytfR (relation type not given)

## Genes
pstC (V8L73_19325): phosphate transport system permease protein [K02037]
pstA (V8L73_19330): phosphate transport system permease protein [K02038]
pstS (V8L73_19320): phosphate transport system substrate-binding protein [K02040]
cysT (V8L73_05245): sulfate/thiosulfate transport system permease protein [K02046]
cysP (V8L73_05240): sulfate/thiosulfate transport system substrate-binding protein [K02048]
thiQ (V8L73_14000): thiamine transport system ATP-binding protein [K02062; EC 7.6.2.15]
thiP (V8L73_13995): thiamine/thiamine pyrophosphate ABC transporter permease ThiP [K02063]
mlaF (V8L73_15295): phospholipid/cholesterol/gamma-HCH transport system ATP-binding protein [K02065]
mlaE (V8L73_15290): phospholipid/cholesterol/gamma-HCH transport system permease protein [K02066]
mlaD (V8L73_15285): phospholipid/cholesterol/gamma-HCH transport system substrate-binding protein [K02067]
metN (V8L73_14330): methionine ABC transporter ATP-binding protein MetN [K02071]
V8L73_13235: MetQ/NlpA family ABC transporter substrate-binding protein [K02073]
ccmA (V8L73_06195): heme exporter protein A [K02193; EC 7.6.2.5]
ccmB (V8L73_06200): heme exporter protein B [K02194]
ccmD (V8L73_06210): heme exporter protein D [K02196]
modF (V8L73_11625): molybdate transport system ATP-binding protein [K05776]
V8L73_09485: glycine betaine ABC transporter substrate-binding protein [K05845]
osmV (V8L73_09475): osmoprotectant transport system ATP-binding protein [K05847; EC 7.6.2.9]
btuC (V8L73_10140): vitamin B12 transport system permease protein [K06073]
btuD (V8L73_10135): vitamin B12 transport system ATP-binding protein [K06074; EC 7.6.2.8]
rbsD (V8L73_16845): D-ribose pyranase [K06726; EC 5.4.99.62]
btuF (V8L73_13625): vitamin B12 transport system substrate-binding protein [K06858]
lptB (V8L73_15320): lipopolysaccharide export system ATP-binding protein [K06861; EC 7.5.2.5]
lptF (V8L73_04310): lipopolysaccharide export system permease protein [K07091]
mlaB (V8L73_15275): phospholipid transport system transporter-binding protein [K07122]
mlaC (V8L73_15280): phospholipid transport system substrate-binding protein [K07323]
lolE (V8L73_10705): lipoprotein-releasing system permease protein [K09808]
lolC (V8L73_10715): lipoprotein-releasing system permease protein [K09808]
ftsX (V8L73_01690): cell division transport system permease protein [K09811]
ftsE (V8L73_01685): cell division transport system ATP-binding protein [K09812]
znuA (V8L73_08680): zinc transport system substrate-binding protein [K09815]
znuB (V8L73_08670): zinc transport system permease protein [K09816]
znuC (V8L73_08675): zinc transport system ATP-binding protein [K09817; EC 7.2.2.20]
artJ (V8L73_08650): arginine transport system substrate-binding protein [K09996]
artM (V8L73_11010): arginine transport system permease protein [K09998]
gltK (V8L73_12030): glutamate/aspartate transport system permease protein [K10002]
V8L73_12025: amino acid ABC transporter permease [K10003]
rbsB (V8L73_16830): ribose transport system substrate-binding protein [K10439]
rbsC (V8L73_16835): ribose transport system permease protein [K10440]
araH (V8L73_12560): L-arabinose transport system permease protein [K10538]
araG (V8L73_12555): L-arabinose transport system ATP-binding protein [K10539; EC 7.5.2.12]
xylF (V8L73_18090): D-xylose transport system substrate-binding protein [K10543]
xylH (V8L73_18080): D-xylose transport system permease protein [K10544]
ytfR (V8L73_13765): galactofuranose transport system ATP-binding protein [K10820; EC 7.5.2.9]
potC (V8L73_10650): spermidine/putrescine transport system permease protein [K11070]
potB (V8L73_10645): spermidine/putrescine transport system permease protein [K11071]
potA (V8L73_10640): spermidine/putrescine transport system ATP-binding protein [K11072; EC 7.6.2.11]
msbA (V8L73_07705): lipid A ABC transporter ATP-binding protein/permease MsbA [K11085; EC 7.5.2.6]
lptG (V8L73_04305): lipopolysaccharide export system permease protein [K11720]
gsiB (V8L73_05460): glutathione transport system substrate-binding protein [K13889]
gsiD (V8L73_05450): glutathione transport system permease protein [K13891]
V8L73_05465: dipeptide ABC transporter ATP-binding protein [K13892]
yejB (V8L73_07280): microcin C transport system permease protein [K13894]
yejF (V8L73_07270): microcin C transport system ATP-binding protein [K13896]
nikA (V8L73_04065): nickel transport system substrate-binding protein [K15584]
V8L73_04080: ABC transporter ATP-binding protein [K15587; EC 7.2.2.11]
cydC (V8L73_07575): ATP-binding cassette, subfamily C, bacterial CydC [K16012]
cydD (V8L73_07580): ATP-binding cassette, subfamily C, bacterial CydD [K16013]
sapA (V8L73_09305): cationic peptide transport system substrate-binding protein [K19226]
sapB (V8L73_09300): cationic peptide transport system permease protein [K19227]
sapC (V8L73_09295): cationic peptide transport system permease protein [K19228]
sapD (V8L73_09290): cationic peptide transport system ATP-binding protein [K19229]
sapF (V8L73_09285): cationic peptide transport system ATP-binding protein [K19230]
ytfQ (V8L73_13760): galactofuranose transport system substrate-binding protein [K23508]
